Pathway: Arginine and proline metabolism - Acinetobacter portensis
KEGG pathway apot00330
Organism: Acinetobacter portensis (Prokaryotes > Bacteria > other Gammaproteobacteria > Acinetobacter)
Projected from a reference pathway through KEGG orthologs, so not all of it need apply to this organism.
Class: Metabolism > Amino acid metabolism

Proline biosynthesis, glutamate => proline (module M00015, complete in this genome)
Step 1: L-Glutamate => L-Glutamyl 5-phosphate. ATP + L-Glutamate <=> ADP + L-Glutamyl 5-phosphate (R00239, EC 2.7.2.11). Catalysed by glutamate 5-kinase: proB (MZO21_05045).
Step 2: L-Glutamyl 5-phosphate => L-Glutamate 5-semialdehyde. L-Glutamate 5-semialdehyde + Orthophosphate + NADP+ <=> L-Glutamyl 5-phosphate + NADPH + H+ (R03313, EC 1.2.1.41). Catalysed by glutamate-5-semialdehyde dehydrogenase: MZO21_10620.
Step 3: L-Glutamate 5-semialdehyde <=> (S)-1-Pyrroline-5-carboxylate. L-Glutamate 5-semialdehyde <=> (S)-1-Pyrroline-5-carboxylate + H2O (R03314). Non-enzymatic.
Step 4: (S)-1-Pyrroline-5-carboxylate <=> L-Proline. L-Proline + NADP+ <=> (S)-1-Pyrroline-5-carboxylate + NADPH + H+ (R01251, EC 1.5.1.2). Catalysed by pyrroline-5-carboxylate reductase: proC (MZO21_02630).

Proline degradation, proline => glutamate (module M00970, complete in this genome)
Step 1: L-Proline => (S)-1-Pyrroline-5-carboxylate. L-Proline + Quinone <=> (S)-1-Pyrroline-5-carboxylate + Hydroquinone (R01253, EC 1.5.5.2). Catalysed by RHH-type transcriptional regulator, proline utilization regulon repressor / proline dehydrogenase / delta 1-pyrroline-5-carboxylate dehydrogenase: putA (MZO21_06100).
Step 2: (S)-1-Pyrroline-5-carboxylate <=> L-Glutamate 5-semialdehyde. L-Glutamate 5-semialdehyde <=> (S)-1-Pyrroline-5-carboxylate + H2O (R03314). Non-enzymatic.
Step 3: L-Glutamate 5-semialdehyde => L-Glutamate. L-Glutamate 5-semialdehyde + NADP+ + H2O <=> L-Glutamate + NADPH + H+ (R13148, EC 1.2.1.88). Catalysed by RHH-type transcriptional regulator, proline utilization regulon repressor / proline dehydrogenase / delta 1-pyrroline-5-carboxylate dehydrogenase: putA.

Further reactions
(S)-1-Pyrroline-5-carboxylate <=> L-Proline. L-Proline + NAD+ <=> (S)-1-Pyrroline-5-carboxylate + NADH + H+ (R01248, EC 1.5.1.2). Catalysed by pyrroline-5-carboxylate reductase: proC.
L-Glutamate 5-semialdehyde => L-Glutamate. L-Glutamate 5-semialdehyde + NAD+ + H2O <=> L-Glutamate + NADH + H+ (R00245, EC 1.2.1.88). Catalysed by RHH-type transcriptional regulator, proline utilization regulon repressor / proline dehydrogenase / delta 1-pyrroline-5-carboxylate dehydrogenase: putA.
(S)-1-Pyrroline-5-carboxylate => L-Glutamate. (S)-1-Pyrroline-5-carboxylate + NAD+ + 2 H2O <=> L-Glutamate + NADH + H+ (R00707, EC 1.2.1.88). Catalysed by RHH-type transcriptional regulator, proline utilization regulon repressor / proline dehydrogenase / delta 1-pyrroline-5-carboxylate dehydrogenase: putA.
L-1-Pyrroline-3-hydroxy-5-carboxylate => Hydroxyproline. Hydroxyproline + NAD+ <=> L-1-Pyrroline-3-hydroxy-5-carboxylate + NADH + H+ (R03291, EC 1.5.1.2). Catalysed by pyrroline-5-carboxylate reductase: proC.
L-1-Pyrroline-3-hydroxy-5-carboxylate => Hydroxyproline. Hydroxyproline + NADP+ <=> L-1-Pyrroline-3-hydroxy-5-carboxylate + NADPH + H+ (R03293, EC 1.5.1.2). Catalysed by pyrroline-5-carboxylate reductase: proC.
L-4-Hydroxyglutamate semialdehyde => L-erythro-4-Hydroxyglutamate. L-erythro-4-Hydroxyglutamate + NADH + H+ <=> L-4-Hydroxyglutamate semialdehyde + NAD+ + H2O (R05051, EC 1.2.1.88). Catalysed by RHH-type transcriptional regulator, proline utilization regulon repressor / proline dehydrogenase / delta 1-pyrroline-5-carboxylate dehydrogenase: putA.
L-erythro-4-Hydroxyglutamate => (4R)-4-Hydroxy-2-oxoglutarate. L-erythro-4-Hydroxyglutamate + 2-Oxoglutarate <=> (4R)-4-Hydroxy-2-oxoglutarate + L-Glutamate (R05052, EC 2.6.1.1). Catalysed by aspartate aminotransferase: MZO21_04965.
L-1-Pyrroline-3-hydroxy-5-carboxylate => L-erythro-4-Hydroxyglutamate. L-1-Pyrroline-3-hydroxy-5-carboxylate + NAD+ + 2 H2O <=> L-erythro-4-Hydroxyglutamate + NADH + H+ (R04444, EC 1.2.1.88). Catalysed by RHH-type transcriptional regulator, proline utilization regulon repressor / proline dehydrogenase / delta 1-pyrroline-5-carboxylate dehydrogenase: putA.
L-1-Pyrroline-3-hydroxy-5-carboxylate => L-erythro-4-Hydroxyglutamate. L-1-Pyrroline-3-hydroxy-5-carboxylate + NADP+ + 2 H2O <=> L-erythro-4-Hydroxyglutamate + NADPH + H+ (R04445, EC 1.2.1.88). Catalysed by RHH-type transcriptional regulator, proline utilization regulon repressor / proline dehydrogenase / delta 1-pyrroline-5-carboxylate dehydrogenase: putA.

Modules complete in this genome
Proline biosynthesis, glutamate => proline (M00015)
Proline degradation, proline => glutamate (M00970)
